Organism: Claviceps africana. Proteins placed by automatic annotation (unreviewed entries).

Sub-pathway: L-cysteine from L-homocysteine and L-serine
Step 1 of 2: cystathionine beta-synthase (EC 4.2.1.22). Genes: E4U42_007718 (A0A8K0J1D9)
  L-homocysteine + L-serine = L,L-cystathionine + H2O [RHEA:10112]

Pathway: L-cysteine biosynthesis (amino-acid biosynthesis) in Claviceps africana.
